IMP biosynthesis via de novo pathway in Methanosarcina barkeri MS

Class: Purine metabolism. Proteins placed by automatic annotation (unreviewed entries).

Sub-pathway: N(1)-(5-phospho-D-ribosyl)glycinamide from 5-phospho-alpha-D-ribose 1-diphosphate
Step 1 of 2: amidophosphoribosyltransferase (EC 2.4.2.14). Genes: purF (MSBRM_1282, A0A0E3QUL5)
  5-phospho-beta-D-ribosylamine + L-glutamate + diphosphate = 5-phospho-alpha-D-ribose 1-diphosphate + L-glutamine + H2O [RHEA:14905]
Step 2 of 2: phosphoribosylamine--glycine ligase (EC 6.3.4.13). Genes: purD (MSBRM_2324, A0A0E3QV71)
  5-phospho-beta-D-ribosylamine + glycine + ATP = N(1)-(5-phospho-beta-D-ribosyl)glycinamide + ADP + phosphate + H(+) [RHEA:17453]

Sub-pathway: N(2)-formyl-N(1)-(5-phospho-D-ribosyl)glycinamide from N(1)-(5-phospho-D-ribosyl)glycinamide (10-formyl THF route)
Step 1 of 1: phosphoribosylglycinamide formyltransferase 1 (EC 2.1.2.2). Genes: MSBRM_1007 (A0A0E3QTU6)
  N(1)-(5-phospho-beta-D-ribosyl)glycinamide + (6R)-10-formyltetrahydrofolate = N(2)-formyl-N(1)-(5-phospho-beta-D-ribosyl)glycinamide + (6S)-5,6,7,8-tetrahydrofolate + H(+) [RHEA:15053]

Sub-pathway: 5-amino-1-(5-phospho-D-ribosyl)imidazole from N(2)-formyl-N(1)-(5-phospho-D-ribosyl)glycinamide
Step 1 of 2: phosphoribosylformylglycinamidine synthase (EC 6.3.5.3). Genes: purS (MSBRM_1338, A0A0E3LN86), purL (MSBRM_3104, A0A0E3QX20)
  N(2)-formyl-N(1)-(5-phospho-beta-D-ribosyl)glycinamide + L-glutamine + ATP + H2O = 2-formamido-N(1)-(5-O-phospho-beta-D-ribosyl)acetamidine + L-glutamate + ADP + phosphate + H(+) [RHEA:17129]
Step 1 of 2: phosphoribosylformylglycinamidine synthase (EC 6.3.5.3); glutaminase (EC 3.5.1.2). Genes: purQ (MSBRM_1337, A0A0E3QUL9)
  N(2)-formyl-N(1)-(5-phospho-beta-D-ribosyl)glycinamide + L-glutamine + ATP + H2O = 2-formamido-N(1)-(5-O-phospho-beta-D-ribosyl)acetamidine + L-glutamate + ADP + phosphate + H(+) [RHEA:17129]
  L-glutamine + H2O = L-glutamate + NH4(+) [RHEA:15889]
Step 2 of 2: phosphoribosylformylglycinamidine cyclo-ligase (EC 6.3.3.1). Genes: purM (MSBRM_0134, A0A0E3QRK1)
  2-formamido-N(1)-(5-O-phospho-beta-D-ribosyl)acetamidine + ATP = 5-amino-1-(5-phospho-beta-D-ribosyl)imidazole + ADP + phosphate + H(+) [RHEA:23032]

Sub-pathway: 5-amino-1-(5-phospho-D-ribosyl)imidazole-4-carboxylate from 5-amino-1-(5-phospho-D-ribosyl)imidazole (N5-CAIR route)
Step 2 of 2: 5-(carboxyamino)imidazole ribonucleotide mutase (EC 5.4.99.18). Genes: purE (MSBRM_1115, A0A0E3QTR1)
  5-carboxyamino-1-(5-phospho-D-ribosyl)imidazole + H(+) = 5-amino-1-(5-phospho-D-ribosyl)imidazole-4-carboxylate [RHEA:13193]

Sub-pathway: 5-amino-1-(5-phospho-D-ribosyl)imidazole-4-carboxamide from 5-amino-1-(5-phospho-D-ribosyl)imidazole-4-carboxylate
Step 1 of 2: phosphoribosylaminoimidazolesuccinocarboxamide synthase (EC 6.3.2.6). Genes: purC (MSBRM_3099, A0A0E3QWP0)
  5-amino-1-(5-phospho-D-ribosyl)imidazole-4-carboxylate + L-aspartate + ATP = (2S)-2-[5-amino-1-(5-phospho-beta-D-ribosyl)imidazole-4-carboxamido]succinate + ADP + phosphate + 2 H(+) [RHEA:22628]
Step 2 of 2: adenylosuccinate lyase (EC 4.3.2.2). Genes: MSBRM_3250 (A0A0E3QZ82)
  (2S)-2-[5-amino-1-(5-phospho-beta-D-ribosyl)imidazole-4-carboxamido]succinate = 5-amino-1-(5-phospho-beta-D-ribosyl)imidazole-4-carboxamide + fumarate [RHEA:23920]
  N(6)-(1,2-dicarboxyethyl)-AMP = fumarate + AMP [RHEA:16853]

Sub-pathway: 5-formamido-1-(5-phospho-D-ribosyl)imidazole-4-carboxamide from 5-amino-1-(5-phospho-D-ribosyl)imidazole-4-carboxamide (formate route)
Step 1 of 1: formate--phosphoribosylaminoimidazolecarboxamide ligase (EC 6.3.4.23). Genes: purP (MSBRM_0231, A0A0E3QS41)
  5-amino-1-(5-phospho-beta-D-ribosyl)imidazole-4-carboxamide + formate + ATP = 5-formamido-1-(5-phospho-D-ribosyl)imidazole-4-carboxamide + ADP + phosphate [RHEA:24836]

Not placed at a step:
Other members. Genes: MSBRM_3135 (A0A0E3QX33)
